MED17
Organism: Homo sapiens
Modification: phosphorylation
Evidence: text mining, prediction, high-throughput screens or automatic expansion of pathway diagrams; not curated as such by hand; the effect may be indirect
Protein name: Mediator of RNA polymerase II transcription subunit 17

Proteins and sites reported downstream:
- MED17: Ser53 [REACH; PMID 28223413]